A KEGG organism pathway
Organism: Hyphomicrobium sp. MC1 (Prokaryotes > Bacteria > Alphaproteobacteria > Hyphomicrobium)
The steps and any description are KEGG's general ones. This genome's genes are matched to them by orthology.

## Interactions and regulation (reference wiring, genes placed by orthology)
* Sulfate/Thiosulfate is linked to the complex of cysA + cysW + cysU + cysP (relation type not given).
* Orthophosphate is linked to the complex of pstB + pstA + pstC + pstS (relation type not given).
* Nitrate/Nitrite/Cyanate is linked to the complex of nrtC + nrtB + nrtA (relation type not given).
* Lipopolysaccharide is linked to the complex of HYPMC_3716 [wzt]/HYPMC_2815 [wzt] + HYPMC_3717 [wzm]/HYPMC_2816 [wzm] (relation type not given).
* Alkanesulfonate is linked to the complex of ssuB/tauB/HYPMC_0255 [ssuB] + ssuC group (ssuC, HYPMC_3389 [ssuC], HYPMC_0253 [ssuC], HYPMC_3418 [ssuC]) + ssuA group (ssuA, HYPMC_3402 [ssuA], HYPMC_3388 [ssuA], HYPMC_0254 [ssuA], HYPMC_3419 [ssuA]) (relation type not given).
* Spermidine/Putrescine is linked to the complex of ydcT/potG + HYPMC_0412 [potB]/HYPMC_3999 [potB]/HYPMC_2253 [potB] + potC/potI/HYPMC_0413 [potC] + potD/HYPMC_3599 [potD]/HYPMC_2255 [potD] (relation type not given).
* Molybdate is linked to the complex of HYPMC_3800 [modC] + modB + modA (relation type not given).
* L-Amino acid is linked to aapJ (relation type not given).
* Lipoprotein is linked to the complex of lolD + HYPMC_2879 [lolC_E_F] (relation type not given).
* Putrescine is linked to the complex of potI + potG + potF/HYPMC_3438 [potF] + potH (relation type not given).
* Lipopolysaccharide is linked to the complex of HYPMC_0380 [lptB] + HYPMC_2060 [lptG] + HYPMC_2061 [lptF] (relation type not given).
* Heme is linked to the complex of ccmA + ccmB + ccmC (relation type not given).
* Maltose/Maltodextrin is linked to smoK (relation type not given).
* Betaine/Choline/L-Proline is linked to the complex of opuAA/proV/HYPMC_4286 [proV] + opuAB/HYPMC_0193 [proW]/HYPMC_4285 [proW] + HYPMC_0194 [proX]/HYPMC_1871 [proX]/HYPMC_4287 [proX] (relation type not given).
* Galactose oligosaccharide/Cyclomaltodextrin/Maltodextrin is linked to smoK (relation type not given).
* L-Valine/L-Leucine/L-Isoleucine is linked to the complex of livF + HYPMC_3371 [livG] + HYPMC_3373 [livM] + HYPMC_3374 [livH] + HYPMC_3575 [livK] group (HYPMC_3575 [livK], HYPMC_3954 [livK], HYPMC_3375 [livK], HYPMC_2727 [livK]) (relation type not given).
* Melibiose/Raffinose/Isomaltotriose is linked to smoK (relation type not given).
* Mannitol/D-Sorbitol is linked to smoK (relation type not given).
* Urea is linked to the complex of HYPMC_3947 [urtE]/HYPMC_1551 [urtE] + HYPMC_1550 [urtD]/HYPMC_3948 [urtD] + HYPMC_1549 [urtC]/HYPMC_3949 [urtC] + HYPMC_1548 [urtB]/HYPMC_3950 [urtB] + ABC transporter/HYPMC_3951 [urtA] (relation type not given).
* Sucrose/Maltose/alpha,alpha-Trehalose is linked to smoK (relation type not given).
* Cellobiose is linked to smoK (relation type not given).
* alpha-1,5-L-Arabinobiose/alpha-1,5-L-Arabinotriose/alpha-1,5-L-Arabinotetraose is linked to smoK (relation type not given).
* Chitobiose is linked to smoK (relation type not given).
* Phospholipid is linked to the complex of HYPMC_4495 [mlaF] + HYPMC_4496 [mlaE] + HYPMC_3762 [mlaC]/HYPMC_2122 [mlaC] + HYPMC_4494 [mlaD] (relation type not given).
* D-Glucose/D-Mannose is linked to smoK (relation type not given).
* Zinc cation is linked to the complex of znuC + znuB + znuA (relation type not given).
* AI-2/D-Ribose/D-Xylose is linked to the complex of HYPMC_0173 [rbsA] + HYPMC_0172 [rbsC] + HYPMC_0174 [rbsB] (relation type not given).

## Genes
* cysP (HYPMC_0149): ABC transporter, periplasmic protein, putative sulfate/thiosulfate transporter [K02048]
* cysP (HYPMC_0713): ABC transporter, periplasmic protein, putative sulfate/thiosulfate transporter [K23163]
* cysU (HYPMC_0718): ABC transporter, permease, putative sulfate/thiosulfate transporter [K02046]
* cysW (HYPMC_0719): ABC transporter, permease, putative sulfate/thiosulfate transporter [K02047]
* cysA (HYPMC_0720): Sulfate/thiosulfate import ATP-binding protein CysA (Sulfate-transporting ATPase) [K02045; EC 7.3.2.3]
* nrtA (HYPMC_3980): nitrate ABC transporter component precursor (substrate-binding protein) (tat pathway signal) [K15576]
* nrtB (HYPMC_3984): nitrate transport system permease protein [K15577]
* nrtC (HYPMC_3985): nitrate transport system ATP-binding protein [K15578; EC 7.3.2.4]
* ssuA (HYPMC_3406): alkanesulfonate transport protein, periplasmic-binding subunit, ABC superfamily [K15553]
* ssuA (HYPMC_3405): alkanesulfonate transport protein, periplasmic-binding subunit, ABC superfamily [K15553]
* ssuA (HYPMC_0156): alkanesulfonate transport protein, periplasmic-binding subunit, ABC superfamily [K15553]
* HYPMC_3402: sulfonate transport system substrate-binding protein [K15553]
* HYPMC_3388: ABC-type nitrate/sulfonate/bicarbonate transport systems, periplasmic components [K15553]
* HYPMC_0254: exported protein of unknown function [K15553]
* HYPMC_3419: ABC family transporter, periplasmic protein [K15553]
* ssuC (HYPMC_3408): alkanesulfonate transport protein, membrane component of ABC superfamily [K15554]
* ssuC (HYPMC_0154): alkanesulfonate transport protein, membrane component of ABC superfamily [K15554]
* ssuC (HYPMC_3401): alkanesulfonate transporter subunit; membrane component of ABC superfamily [K15554]
* HYPMC_3389: ABC-type nitrate/sulfonate/bicarbonate transport system, permease component [K15554]
* HYPMC_0253: putative Binding-protein-dependent transport system inner membrane component [K15554]
* HYPMC_3418: ABC superfamily transporter membrane protein [K15554]
* ssuB (HYPMC_3409): alkanesulfonate transport protein, ATP-binding protein [K15555; EC 7.6.2.14]
* ssuB (HYPMC_3400): alkanesulfonate transport protein (ABC superfamily, atp_bind) [K15555; EC 7.6.2.14]
* ssuB (HYPMC_0153): alkanesulfonate transport protein, ATP-binding protein [K15555; EC 7.6.2.14]
* tauB (HYPMC_3390): Taurine import ATP-binding protein TauB [K15555; EC 7.6.2.14]
* HYPMC_0255: conserved protein of unknown function [K15555; EC 7.6.2.14]
* ssuB (HYPMC_3417): ATP-binding component of ABC superfamily; putative alkanesulfonate transporter subunit [K15555; EC 7.6.2.14]
* modA (HYPMC_3802): molybdate ABC transporter, periplasmic molybdate-binding protein [K02020]
* modB (HYPMC_3801): molybdate transporter, membrane component of ABC transporter [K02018]
* HYPMC_3800: ABC transporter related protein [K02017; EC 7.3.2.5]
* potD (HYPMC_4001): Spermidine/putrescine ABC transporter [K11069]
* potD (HYPMC_0410): Polyamine ABC transporter, periplasmic polyamine-binding protein PotD-4 [K11069]
* HYPMC_3599: exported protein of unknown function [K11069]
* HYPMC_2255: exported protein of unknown function [K11069]
* potC (HYPMC_2252): Polyamine transport protein PotC [K11070]
* potI (HYPMC_4000): Spermidine/putrescine ABC transporter [K11070]
* HYPMC_0413: Binding-protein-dependent transport systems inner membrane component [K11070]
* HYPMC_0412: Binding-protein-dependent transport systems inner membrane component [K11071]
* HYPMC_3999: ABC transporter permease protein [K11071]
* HYPMC_2253: putative ABC spermidine/putrescine transporter, inner membrane subunit [K11071]
* ydcT (HYPMC_4003): putative spermidine/putrescine transporter subunit; ATP-binding component of ABC superfamily tranporter [K11072; EC 7.6.2.11]
* potG (HYPMC_2254): putrescine transporter, ATP-binding component of ABC transporter [K11072; EC 7.6.2.11]
* potF (HYPMC_1534): Putrescine-binding periplasmic protein [K11073]
* potF (HYPMC_1570): putrescine transporter subunit: periplasmic-binding component of ABC superfamily [K11073]
* HYPMC_3438: Extracellular solute-binding protein family 1 [K11073]
* potI (HYPMC_1573): putrescine transporter, membrane component of ABC transporter [K11074]
* potI (HYPMC_3435): putrescine transporter, membrane component of ABC transporter [K11074]
* potH (HYPMC_1572): putrescine transporter, membrane component of ABC transporter [K11075]
* potH (HYPMC_3436): putrescine transporter, membrane component of ABC transporter [K11075]
* potG (HYPMC_1571): putrescine transporter, ATP-binding component of ABC transporter [K11076; EC 7.6.2.16]
* potG (HYPMC_3437): putrescine transporter, ATP-binding component of ABC transporter [K11076; EC 7.6.2.16]
* HYPMC_0194: ABC transporter binding protein [K02002]
* HYPMC_1871: ABC transporter binding protein [K02002]
* HYPMC_4287: Substrate-binding region of ABC-type glycine betaine transport system [K02002]
* HYPMC_0193: ABC transporter permease protein [K02001]
* opuAB (HYPMC_1870): glycine/betaine/proline transporter, membrane component of ABC transporter [K02001]
* HYPMC_4285: Binding-protein-dependent transport systems inner membrane component [K02001]
* opuAA (HYPMC_0192): Glycine betaine transport ATP-binding protein opuAA [K02000; EC 7.6.2.9]
* proV (HYPMC_1869): glycine/betaine/proline transporter, ATP-binding component of ABC transporter [K02000; EC 7.6.2.9]
* HYPMC_4286: ABC transporter ATP-binding protein [K02000; EC 7.6.2.9]
* smoK (HYPMC_3925): ATP-binding transport protein smoK [K10112; EC 7.5.2.-]
* HYPMC_3762: Hopanoid biosynthesis associated membrane protein HpnM [K07323]
* HYPMC_2122: Toluene tolerance family protein [K07323]
* HYPMC_4494: conserved exported protein of unknown function [K02067]
* HYPMC_4496: Putative ABC transporter, permease [K02066]
* HYPMC_4495: putative ABC transporter, ATPase [K02065]
* HYPMC_0174: putative sugar ABC transport system, substrate-binding protein [K10439]
* HYPMC_0172: Inner-membrane translocator [K10440]
* HYPMC_0173: ABC transporter related protein [K10441; EC 7.5.2.7]
* pstS (HYPMC_0592): phosphate ABC transporter, periplasmic phosphate-binding protein [K02040]
* pstC (HYPMC_0591): phosphate ABC transporter, permease [K02037]
* pstA (HYPMC_0590): phosphate ABC transporter, permease [K02038]
* pstB (HYPMC_0589): phosphate ABC transporter, ATPase [K02036; EC 7.3.2.1]
* aapJ (HYPMC_2426): General L-amino acid-binding periplasmic protein AapJ [K09969]
* HYPMC_3575: putative aliphatic amidase expression-regulating protein, AmiC [K01999]
* HYPMC_3954: putative Branched-chain amino acid ABC transporter, periplasmic branched-chain amino acid-binding protein [K01999]
* HYPMC_3375: ABC branched chain amino acid family transporter, periplasmic ligand binding protein [K01999]
* HYPMC_2727: ABC transporter periplasmic substrate-binding protein [K01999]
* HYPMC_3374: Inner-membrane translocator [K01997]
* HYPMC_3373: ABC branched chain amino acid family transporter, inner membrane subunit [K01998]
* HYPMC_3371: ABC transporter related protein [K01995]
* livF (HYPMC_3372): High-affinity branched-chain amino acid transport ATP-binding protein livF (LIV-I protein F) [K01996]
* HYPMC_3951: putative aliphatic amidase expression-regulating protein precursor, amiC [K11959]
* ABC transporter (HYPMC_1547): putative short-chain amide transporter [K11959]
* HYPMC_1548: putative ABC transporter, permease [K11960]
* HYPMC_3950: putative ABC transporter, membrane spanning protein [K11960]
* HYPMC_1549: putative ABC transporter, permease [K11961]
* HYPMC_3949: putative Branched-chain amino acid ABC transporter, permease protein [K11961]
* HYPMC_1550: putative ABC transporter, ATPase [K11962]
* HYPMC_3948: putative leucine/isoleucine/valine transporter subunit (ATP-binding component of ABC superfamily) (livG) [K11962]
* HYPMC_3947: putative leucine/isoleucine/valine transporter subunit (ATP-binding component of ABC superfamily) (livF) [K11963]
* HYPMC_1551: putative ABC transporter, ATPase [K11963]
* HYPMC_0628: putative ABC transporter, periplasmic protein precursor [K13893]
* HYPMC_0629: putative ABC transporter, periplasmic protein precursor [K13893]
* HYPMC_0627: putative ABC transporter, permease [K13894]
* yejE (HYPMC_0626): putative oligopeptide transporter subunit; permease component of ABC superfamily transporter [K13895]
* yejF (HYPMC_0625): oligopeptide transport protein (ABC superfamily, atp_bind) [K13896]
* znuA (HYPMC_0586): High-affinity zinc uptake system protein znuA [K09815]
* znuB (HYPMC_4090): High-affinity zinc uptake ABC system membrane protein [K09816]
* znuC (HYPMC_4091): Zinc import ATP-binding protein ZnuC [K09817; EC 7.2.2.20]
* HYPMC_3717: ABC-2 type transporter [K09690]
* HYPMC_2816: ABC-2 type transporter [K09690]
* HYPMC_3716: ABC transporter related [K09691; EC 7.5.2.14]
* HYPMC_2815: ABC transporter related [K09691; EC 7.5.2.14]
* HYPMC_2879: putative Lipoprotein releasing system, transmembrane protein, LolC/E family [K09808]
* lolD (HYPMC_2878): outer membrane-specific lipoprotein transporter subunit; ATP-binding component of ABC superfamily [K09810; EC 7.6.2.-]
* cycX (HYPMC_4589): Heme exporter protein D [K02196]
* ccmC (HYPMC_4588): heme exporter protein, cytochrome c-type biogenesis protein; ABC transporter, permease [K02195]
* ccmB (HYPMC_4587): heme exporter subunit; membrane component of ABC superfamily [K02194]
* ccmA (HYPMC_4586): heme export protein, cytochrome C-type biogenesis ccmA [K02193; EC 7.6.2.5]
* HYPMC_2061: Permease YjgP/YjgQ family protein [K07091]
* HYPMC_2060: Permease YjgP/YjgQ family protein [K11720]
* HYPMC_0380: putative ABC transporter, ATPase [K06861; EC 7.5.2.5]
* HYPMC_4063: Cell division protein-like protein [K09811]
* ftsE (HYPMC_4062): transporter subunit: ATP-binding component of ABC superfamily [K09812]
* msbA (HYPMC_3823): Lipid A export ATP-binding/permease protein MsbA [K11085; EC 7.5.2.6]
* HYPMC_1818: Uncharacterized ABC transporter ATP-binding protein y4gM [K11085; EC 7.5.2.6]
* HYPMC_1453: putative ABC transporter, fused ATPase and permease domains [K24821]
* HYPMC_0910: ABC transporter, fused ATPase and permease domains [K18893]
* cydC (HYPMC_3733): ATP-binding/permease protein cydC [K16012]
* cydD (HYPMC_3732): ATP-binding/permease protein cydD [K16013]
* macB (HYPMC_1789): Macrolide export ATP-binding/permease protein macB [K05685; EC 7.6.2.-]
* HYPMC_1526: ABC transporter domain protein [K02471]

Name of this pathway: ABC transporters - Hyphomicrobium sp. MC1
KEGG pathway hmc02010
Class: Environmental Information Processing > Membrane transport

The ATP-binding cassette (ABC) transporters form one of the largest known protein families, and are widespread in bacteria, archaea, and eukaryotes. They couple ATP hydrolysis to active transport of a wide variety of substrates such as ions, sugars, lipids, sterols, peptides, proteins, and drugs. The structure of a prokaryotic ABC transporter usually consists of three components; typically two integral membrane proteins each having six transmembrane segments, two peripheral proteins that bind and hydrolyze ATP, and a periplasmic (or lipoprotein) substrate-binding protein. Many of the genes for the three components form operons as in fact observed in many bacterial and archaeal genomes. On the other hand, in a typical eukaryotic ABC transporter, the membrane spanning protein and the ATP-binding protein are fused, forming a multi-domain protein with the membrane-spanning domain (MSD) and the nucleotide-binding domain (NBD).
